Organism: Rothia aeria F0474. Proteins placed by automatic annotation (unreviewed entries).

Sub-pathway: XMP from IMP
Step 1 of 1: IMP dehydrogenase (EC 1.1.1.205). Genes: guaB (HMPREF1324_1413, I0URM5)
  IMP + NAD(+) + H2O = XMP + NADH + H(+) [RHEA:11708]

Pathway: XMP biosynthesis via de novo pathway (purine metabolism) in Rothia aeria F0474.
